Phosphatidylethanolamine biosynthesis in Orbilia oligospora ATCC 24927

Class: Phospholipid metabolism. Proteins placed by automatic annotation (unreviewed entries).

Sub-pathway: phosphatidylethanolamine from CDP-diacylglycerol
Step 1 of 2: CDP-diacylglycerol--serine O-phosphatidyltransferase (EC 2.7.8.8). Genes: AOL_s00083g474 (G1XHJ3)
  a CDP-1,2-diacyl-sn-glycerol + L-serine = a 1,2-diacyl-sn-glycero-3-phospho-L-serine + CMP + H(+) [RHEA:16913]
Step 2 of 2: phosphatidylserine decarboxylase (EC 4.1.1.65). Genes: PSD2 (AOL_s00075g209, G1X8L0), PSD1 (AOL_s00097g459, G1XJD2)
  a 1,2-diacyl-sn-glycero-3-phospho-L-serine + H(+) = a 1,2-diacyl-sn-glycero-3-phosphoethanolamine + CO2 [RHEA:20828]

Not placed at a step:
Other members. Genes: AOL_s00076g502 (G1XA44), AOL_s00081g103 (G1XFG1)
